(R)-pantothenate biosynthesis in Flavihumibacter solisilvae

Class: Cofactor biosynthesis. Proteins placed by automatic annotation (unreviewed entries).

Sub-pathway: (R)-pantoate from 3-methyl-2-oxobutanoate
Step 1 of 2: 3-methyl-2-oxobutanoate hydroxymethyltransferase (EC 2.1.2.11). Genes: panB (OI18_15980, A0A0C1IT98)
  (6R)-5,10-methylene-5,6,7,8-tetrahydrofolate + 3-methyl-2-oxobutanoate + H2O = 2-dehydropantoate + (6S)-5,6,7,8-tetrahydrofolate [RHEA:11824]

Sub-pathway: beta-alanine from L-aspartate
Step 1 of 1: aspartate 1-decarboxylase (EC 4.1.1.11). Genes: panD (OI18_09190, A0A0C1IX85)
  L-aspartate + H(+) = beta-alanine + CO2 [RHEA:19497]

Sub-pathway: (R)-pantothenate from (R)-pantoate and beta-alanine
Step 1 of 1: pantoate--beta-alanine ligase (AMP-forming) (EC 6.3.2.1). Genes: panC (OI18_09185, A0A0C1LI65)
  (R)-pantoate + beta-alanine + ATP = (R)-pantothenate + AMP + diphosphate + H(+) [RHEA:10912]
